Subunit: GFOD1
Organism: Homo sapiens

Predicted complexes listed under this subunit:
GFOD2, GFOD1 [hu.MAP2]
RALGAPA2, GFOD1 [hu.MAP2]
GFOD2, CARD10, GFOD1, FBXO9 [hu.MAP]
GFOD2, RALGAPB, CARD10, GFOD1 [hu.MAP]
GFOD2, RALGAPA1, CARD10, GFOD1 [hu.MAP]
RALGAPA2, GFOD2, CARD10, GFOD1 [hu.MAP]
GFOD2, RALGAPA1, RALGAPB, CARD10, GFOD1, NKIRAS2 [hu.MAP3]
RALGAPA2, GFOD2, RALGAPA1, RALGAPB, CARD10, GFOD1, FBXO9 [hu.MAP]
RALGAPA2, GFOD2, RALGAPA1, RALGAPB, DPH7, GFOD1, NKIRAS2 [hu.MAP2]
RALGAPA2, GFOD2, RALGAPA1, RALGAPB, GFOD1, NKIRAS2 [hu.MAP2, hu.MAP3]
RALGAPA2, GFOD2, RALGAPA1, RALGAPB, CARD10, GFOD1, NKIRAS2 [hu.MAP2, hu.MAP3]